A KEGG organism pathway
Organism: Marinagarivorans cellulosilyticus (Prokaryotes > Bacteria > other Gammaproteobacteria > Marinagarivorans)
Projected from a reference pathway through KEGG orthologs, so not all of it need apply to this organism.
Only part of this genome's gene assignments is listed here.

[Interactions and regulation (reference wiring, genes placed by orthology)]
- MARGE09_P0783 [iscS] activates MARGE09_P0288 [moeB].
- MARGE09_P0783 [iscS] activates MARGE09_P0259 [thiI].

[Genes]
- MARGE09_P3140: tRNA-uridine 2-sulfurtransferase [K00566; EC 2.8.1.13]
- MARGE09_P0259: tRNA uracil 4-sulfurtransferase [K03151; EC 2.8.1.4]
- MARGE09_P3070: sulfur carrier protein [K03154]
- MARGE09_P1673: molybdopterin synthase catalytic subunit [K03635; EC 2.8.1.12]
- MARGE09_P2580: cyclic pyranopterin monophosphate synthase [K03637; EC 4.6.1.17]
- MARGE09_P2991: molybdopterin adenylyltransferase [K03638; EC 2.7.7.75]
- MARGE09_P3089: GTP 3',8-cyclase [K03639; EC 4.1.99.22]
- MARGE09_P0783: cysteine desulfurase [K04487; EC 2.8.1.7]
- MARGE09_P0288: molybdopterin-synthase adenylyltransferase [K21029; EC 2.7.7.80]

This pathway is Sulfur relay system - Marinagarivorans cellulosilyticus.
KEGG pathway marq04122
Class: Genetic Information Processing > Folding, sorting and degradation
